Pathway: Teichoic acid biosynthesis - Shewanella mangrovisoli
KEGG pathway smay00552
Organism: Shewanella mangrovisoli (Prokaryotes > Bacteria > other Gammaproteobacteria > Shewanella)
Derived from the reference map by orthology, which does not show that the pathway is active here.
Class: Metabolism > Glycan biosynthesis and metabolism

Teichoic acids (TAs) are a class of cell surface glycopolymers found in the cell wall of Gram-positive bacteria. They are anionic polymers consisting of glycerol phosphate (GroP) or ribitol phosphate (RboP) repeat units linked by phosphodiester bonds. There are two types of teichoic acids: wall teichoic acid (WTA), which is attached to peptidoglycan by a disaccharide linkage unit, and lipoteichoic acid (LTA), which is attached to the plasma membrane by the Glc-DAG anchor. The repat units of both WTA and LTA may further be modified by glycosyl residues and/or D-alanine esters, generating structural variations.

Reactions
- di-trans,poly-cis-Undecaprenyl diphosphate => di-trans,poly-cis-Undecaprenyl phosphate. di-trans,poly-cis-Undecaprenyl diphosphate + H2O <=> di-trans,poly-cis-Undecaprenyl phosphate + Orthophosphate (R05627, EC 3.6.1.27). Catalysed by undecaprenyl-diphosphatase: K0H60_15410; undecaprenyl-diphosphatase: K0H60_18630.
